3,8-divinyl-chlorophyllide a biosynthesis I (aerobic, light-dependent)

Organism: Capsicum annuum
Source: CannuumCyc enzyme list, placed on PMN pathways by enzyme name (computationally predicted pathway/genome database)

Identifier: CHLOROPHYLL-SYN
Synonyms: light-dependent aerobic 3,8-divinyl-chlorophyllide a biosynthesis I; light-dependent aerobic chlorophyllide a biosynthesis I
Pathway class: Chlorophyllide a Biosynthesis
Linked pathways: chlorophyllide a -> chlorophyll a biosynthesis I; uroporphyrinogen-III -> tetrapyrrole biosynthesis I (from glutamate)
Evidence in the reference record: computational, experimental
References: PMID 1392602, 7889936, 20127142, 8616232

Summary (from the reference record of this pathway):
General Information: Chlorophyll is a green photosynthetic pigment found in photosynthetic plants, algae, and bacteria. Its name is derived from ancient Greek: chloros = green and phyllon = leaf. Chlorophyll absorbs mostly in the blue and, to a lesser extent, red portions of the electromagnetic spectrum, hence its intense green color. There are several variants of chlorophyll (for example, see chlorophyll cycle for the biosynthesis of chlorophyll b and bacteriochlorophyll a biosynthesis for the biosynthesis of bacteriochlorophyll a). T This pathway describes the formation of chlorophyllide a, an important intermediate in the biosynthesis of all chlorophylls. About This Pathway The biosynthetic pathway of chlorophylls begins with the condensation of eight molecules of 5-aminolevulinate (ALA, originating from L-glutamate) to uroporphyrinogen-III, the first cyclic tetrapyrrole (see tetrapyrrole biosynthesis I (from glutamate)). This compound is then sequentially converted to protoporphyrin IX, which is the branch-point intermediate to hemes and chlorophylls. The incorporation of Mg2+ into protoporphyrin IX occurs at the next step, resulting in the formation of Mg-protoporphyrin (MgP). A methyl transferase subsequently converts MgP into magnesium-protoporphyrin IX 13-monomethyl ester (MgPMME), which is the substrate for a cyclase reaction, involving molecular oxygen. The cyclase forms 3,8-divinyl protochlorophyllide a, an intermediate that contains a fifth ring (ring E), characteristic of all chlorophylls. Finally, a combined action by 3,8-divinyl protochlorophyllide a 8-vinyl-reductase (NADPH) and protochlorophyllide oxidoreductase results in the light-dependent formation of chlorophyllide a. This biosynthetic pathway, which occurs in all aerobic photosynthetic organisms, has been described through genetic analysis of bacterial mutants and in vitro reconstitution of individual reactions [PMID 9442890, 12242396, 14617630].

Steps:
1. uroporphyrinogen-III + 4 H+ => coproporphyrinogen III + 4 CO2 (EC 4.1.1.37; UROGENDECARBOX-RXN)
   enzyme: uroporphyrinogen decarboxylase, encoded by CA10g01670, CA06g21690
2. coproporphyrinogen III + dioxygen + 2 H+ => protoporphyrinogen IX + 2 CO2 + 2 H2O (EC 1.3.3.3; RXN0-1461)
   enzyme: coproporphyrinogen III oxidase, encoded by CA10g06010
3. protoporphyrinogen IX + 3 dioxygen => protoporphyrin IX + 3 hydrogen peroxide (EC 1.3.3.4; PROTOPORGENOXI-RXN)
   enzyme: protoporphyrinogen oxidase, encoded by CA01g21970, CA04g00170
4. ATP + protoporphyrin IX + Mg2+ + H2O => 3 H+ + Mg-protoporphyrin + phosphate + ADP (EC 6.6.1.1; RXN1F-20)
   enzyme: magnesium chelatase, encoded by CA10g03710, CA05g01050, CA05g01250
5. S-adenosyl-L-methionine + Mg-protoporphyrin => S-adenosyl-L-homocysteine + magnesium-protoporphyrin IX 13-monomethyl ester (EC 2.1.1.11; RXN-MG-PROTOPORPHYRIN-METHYLESTER-SYN)
   enzyme: S-adenosyl-L-methionine:Mg-protoporphyrin IX methyltransferase, encoded by CA03g31280
6. magnesium-protoporphyrin IX 13-monomethyl ester + dioxygen + NADPH + H+ => 131-hydroxy-magnesium-protoporphyrin IX 13-monomethyl ester + NADP+ + H2O (EC 1.14.13.81; RXN-5282)
   enzyme: magnesium-protoporphyrin-IX 13-monomethyl ester,NADPH:oxygen monooxygenase, encoded by CA10g22340
7. 131-hydroxy-magnesium-protoporphyrin IX 13-monomethyl ester + NADPH + H+ + dioxygen => 131-oxo-magnesium-protoporphyrin IX 13-monomethyl ester + NADP+ + 2 H2O (EC 1.14.13.81; RXN-5283)
   enzyme: 131-hydroxy-magnesium-protoporphyrin IX 13-monomethyl ester 13-dehydrogenase, encoded by CA10g22340
8. 131-oxo-magnesium-protoporphyrin IX 13-monomethyl ester + dioxygen + NADPH => 3,8-divinyl protochlorophyllide a + NADP+ + 2 H2O (EC 1.14.13.81; RXN-5284)
   enzyme: 131-oxo-magnesium-protoporphyrin IX 13-monomethyl ester dehydrogenase, encoded by CA10g22340
9. 3,8-divinyl protochlorophyllide a + NADPH + H+ + hν => NADP+ + 3,8-divinyl chlorophyllide a (EC 1.3.1.33; RXN-5285)
   enzyme: 3,8-divinyl-protochlorophyllide oxidoreductase, encoded by CA09g08350

Genes (11): CA10g01670, CA06g21690, CA10g06010, CA01g21970, CA04g00170, CA10g03710, CA05g01050, CA05g01250, CA03g31280, CA10g22340, CA09g08350
